MapMan bin: Photosynthesis > photophosphorylation > photosystem II > repair and reassembly cycle
Species: Triticum turgidum
Database: MapMan bin assignment (PLAZA 5.0)
Identifier: 1.1.1.4
Parent bin: Photosynthesis > photophosphorylation > photosystem II
Child terms with annotated genes: Photosynthesis > photophosphorylation > photosystem II > repair and reassembly cycle > protease (FtsH1/5) (1); Photosynthesis > photophosphorylation > photosystem II > repair and reassembly cycle > protease (FtsH2/8) (4); Photosynthesis > photophosphorylation > photosystem II > repair and reassembly cycle > stabilizing factor (ELIP) (17); Photosynthesis > photophosphorylation > photosystem II > repair and reassembly cycle > repair factor (PPL1) (2); Photosynthesis > photophosphorylation > photosystem II > repair and reassembly cycle > photoprotective factor (MPH1) (2); Photosynthesis > photophosphorylation > photosystem II > repair and reassembly cycle > assembly factor (HHL1) (2); Photosynthesis > photophosphorylation > photosystem II > repair and reassembly cycle > assembly factor (MET1) (2); Photosynthesis > photophosphorylation > photosystem II > repair and reassembly cycle > assembly factor (CYP38) (2); Photosynthesis > photophosphorylation > photosystem II > repair and reassembly cycle > assembly factor (LQY1) (2)

Photosynthesis > photophosphorylation > photosystem II > repair and reassembly cycle > protease (FtsH1/5) (1):
TRITD7Bv1G228910

Photosynthesis > photophosphorylation > photosystem II > repair and reassembly cycle > protease (FtsH2/8) (4):
TRITD7Av1G061560, TRITD7Av1G249880, TRITD7Bv1G038690, TRITD7Bv1G198410

Photosynthesis > photophosphorylation > photosystem II > repair and reassembly cycle > stabilizing factor (ELIP) (17):
TRITD1Av1G188050, TRITD1Av1G188080, TRITD1Bv1G176960, TRITD1Bv1G176970, TRITD4Av1G024890, TRITD4Av1G033650, TRITD4Bv1G136510, TRITD4Bv1G145200, TRITD5Av1G141490, TRITD5Av1G141530, TRITD5Bv1G130790, TRITD5Bv1G130810, TRITD5Bv1G130860, TRITD5Bv1G130870, TRITD5Bv1G130880, TRITD7Av1G074880, TRITD7Bv1G050510

Photosynthesis > photophosphorylation > photosystem II > repair and reassembly cycle > repair factor (PPL1) (2):
TRITD4Av1G205500, TRITD4Bv1G000810

Photosynthesis > photophosphorylation > photosystem II > repair and reassembly cycle > photoprotective factor (MPH1) (2):
TRITD1Av1G181850, TRITD1Bv1G168660

Photosynthesis > photophosphorylation > photosystem II > repair and reassembly cycle > assembly factor (HHL1) (2):
TRITD6Bv1G126310, TRITD6Av1G131860

Photosynthesis > photophosphorylation > photosystem II > repair and reassembly cycle > assembly factor (MET1) (2):
TRITD2Av1G113810, TRITD2Bv1G112190

Photosynthesis > photophosphorylation > photosystem II > repair and reassembly cycle > assembly factor (CYP38) (2):
TRITD7Av1G130470, TRITD7Bv1G111660

Photosynthesis > photophosphorylation > photosystem II > repair and reassembly cycle > assembly factor (LQY1) (2):
TRITD4Av1G034750 TRITD4Bv1G135320
